AGORA2 Propionibacterium granulosum DSM 20700: Glycine, serine, alanine, and threonine metabolism
Organism: Propionibacterium granulosum DSM 20700
12 reactions and 14 genes.
Reactions are grouped by the subsystem they have in other AGORA2 strains.

- L-aspartate + ATP => 4-Phospho-L-aspartate + ADP in the cytoplasm. aspartate kinase, irreversible, encoded by g.207782.CDS.828.
- L-Aspartate 4-semialdehyde + Nicotinamide adenine dinucleotide phosphate + hydrogenphosphate <=> 4-Phospho-L-aspartate + proton + Nicotinamide adenine dinucleotide phosphate - reduced in the cytoplasm. aspartate-semialdehyde dehydrogenase (EC 1.2.1.11), encoded by g.207782.CDS.1162 or g.207782.CDS.1162. MetaNetX MNXR832.
- L-homoserine + Nicotinamide adenine dinucleotide <=> L-Aspartate 4-semialdehyde + proton + Nicotinamide adenine dinucleotide - reduced in the cytoplasm. homoserine dehydrogenase (NADH) (EC 1.1.1.3), encoded by g.207782.CDS.217 or g.207782.CDS.217. MetaNetX MNXR3044.
- L-homoserine + Nicotinamide adenine dinucleotide phosphate <=> L-Aspartate 4-semialdehyde + proton + Nicotinamide adenine dinucleotide phosphate - reduced in the cytoplasm. homoserine dehydrogenase (NADPH) (EC 1.1.1.3), encoded by g.207782.CDS.217 or g.207782.CDS.217. MetaNetX MNXR3045.
- 3-Phospho-D-glycerate + Nicotinamide adenine dinucleotide <=> 3-phosphonatooxypyruvate(3-) + proton + Nicotinamide adenine dinucleotide - reduced in the cytoplasm. 3-Phospho-D-glycerateNAD+ 2-oxidoreductase (EC 1.1.1.95), encoded by g.207782.CDS.203 or g.207782.CDS.380. MetaNetX MNXR4184.
- 3-phosphonatooxypyruvate(3-) + L-glutamate => 2-Oxoglutarate + O-Phospho-L-serine in the cytoplasm. Phosphoserine Transaminase (EC 2.6.1.52), encoded by g.207782.CDS.1392. Rhea 14332; KEGG R04173; MetaNetX MNXR103225.
- Water + O-Phospho-L-serine => hydrogenphosphate + L-serine in the cytoplasm. Phosphoserine Phosphatase (L-Serine) (EC 3.1.3.3), encoded by g.207782.CDS.591. Rhea 21211; KEGG R00582; MetaNetX MNXR103260.
- L-serine + 5,6,7,8-Tetrahydrofolate <=> Glycine + Water + 5,10-Methylenetetrahydrofolate in the cytoplasm. Glycine Hydroxymethyltransferase, Reversible (EC 2.1.2.1), encoded by g.207782.CDS.408. Rhea 15484; KEGG R00945; MetaNetX MNXR100142.
- Glycine + proton + Lipoylprotein => S-Aminomethyldihydrolipoylprotein + Carbon dioxide in the cytoplasm. glycine-cleavage complex (EC 1.4.4.2), encoded by g.207782.CDS.1233. MetaNetX MNXR55549.
- S-Aminomethyldihydrolipoylprotein + 5,6,7,8-Tetrahydrofolate => Dihydrolipolprotein + 5,10-Methylenetetrahydrofolate + Ammonium in the cytoplasm. glycine cleavage complex (EC 2.1.2.10), encoded by (g.207782.CDS.1561 and g.207782.CDS.1038) or g.207782.CDS.1695. MetaNetX MNXR82977.
- Dihydrolipolprotein + Nicotinamide adenine dinucleotide => proton + Lipoylprotein + Nicotinamide adenine dinucleotide - reduced in the cytoplasm. glycine-cleavage complex (EC 1.8.1.4), encoded by g.207782.CDS.848 or (g.207782.CDS.1233 and g.207782.CDS.1561) or (unknown gene and g.207782.CDS.1561 and unknown gene). MetaNetX MNXR2572.
- Water + O-phosphonato-L-homoserine(2-) => hydrogenphosphate + L-threonine in the cytoplasm. Threonine Synthase (EC 4.2.3.1), encoded by g.207782.CDS.26. KEGG R01466; MetaNetX MNXR104846.

Genes: g.207782.CDS.1162, g.207782.CDS.828, g.207782.CDS.1233, g.207782.CDS.1561, g.207782.CDS.1038, g.207782.CDS.1695, g.207782.CDS.848, g.207782.CDS.408, g.207782.CDS.217, g.207782.CDS.203, g.207782.CDS.380, g.207782.CDS.1392, g.207782.CDS.591, g.207782.CDS.26